Organism: Ruegeria pomeroyi DSS-3. Proteins placed by automatic annotation (unreviewed entries).

Sub-pathway: protein N(6)-(lipoyl)lysine from octanoyl-[acyl-carrier-protein]
Step 2 of 2: lipoyl synthase (EC 2.8.1.8). Genes: lipA (SPO2102, Q5LRM3)
  [[Fe-S] cluster scaffold protein carrying a second [4Fe-4S](2+) cluster] + N(6)-octanoyl-L-lysyl-[protein] + 2 oxidized [2Fe-2S]-[ferredoxin] + 2 S-adenosyl-L-methionine + 4 H(+) = [[Fe-S] cluster scaffold protein] + N(6)-[(R)-dihydrolipoyl]-L-lysyl-[protein] + 4 Fe(3+) + 2 hydrogen sulfide + 2 5'-deoxyadenosine + 2 L-methionine + 2 reduced [2Fe-2S]-[ferredoxin] [RHEA:16585]

Pathway: protein lipoylation via endogenous pathway (protein modification) in Ruegeria pomeroyi DSS-3.
